Tryptophan metabolism - Helicobacter felis
KEGG pathway hfe00380
Organism: Helicobacter felis (Prokaryotes > Bacteria > Campylobacterota > Helicobacter)
The steps and any description are KEGG's general ones. This genome's genes are matched to them by orthology.
Class: Metabolism > Amino acid metabolism

Reactions
- 3-Hydroxyanthranilate => Cinnavalininate. 2 3-Hydroxyanthranilate + 4 Oxygen <=> Cinnavalininate + 2 Superoxide + 2 Hydrogen peroxide + 2 H+ (R02670, EC 1.11.1.6). Catalysed by catalase: HFELIS_07320, katA (HFELIS_15140).
- Acetoacetyl-CoA => Acetyl-CoA. 2 Acetyl-CoA <=> CoA + Acetoacetyl-CoA (R00238, EC 2.3.1.9). Catalysed by acetyl-CoA C-acetyltransferase: atoB2 (HFELIS_05870).
